Organism: Cryobacterium lyxosi. Proteins placed by automatic annotation (unreviewed entries).

Sub-pathway: L-tryptophan from chorismate
Step 1 of 5: anthranilate synthase (EC 4.1.3.27). Genes: trpE (E3T27_08980, A0A4R8ZHV2)
  chorismate + L-glutamine = anthranilate + pyruvate + L-glutamate + H(+) [RHEA:21732]
Step 2 of 5: anthranilate phosphoribosyltransferase (EC 2.4.2.18). Genes: trpD (E3T27_09585, A0A4R8ZHS5)
  N-(5-phospho-beta-D-ribosyl)anthranilate + diphosphate = 5-phospho-alpha-D-ribose 1-diphosphate + anthranilate [RHEA:11768]
Step 4 of 5: indole-3-glycerol-phosphate synthase (EC 4.1.1.48). Genes: trpC (E3T27_08995, A0A4R8ZHI9)
  1-(2-carboxyphenylamino)-1-deoxy-D-ribulose 5-phosphate + H(+) = (1S,2R)-1-C-(indol-3-yl)glycerol 3-phosphate + CO2 + H2O [RHEA:23476]
Step 5 of 5: tryptophan synthase (EC 4.2.1.20). Genes: trpB (E3T27_09000, A0A4R8ZEM7), trpA (E3T27_09005, A0A4R8ZH40)
  (1S,2R)-1-C-(indol-3-yl)glycerol 3-phosphate + L-serine = D-glyceraldehyde 3-phosphate + L-tryptophan + H2O [RHEA:10532]

Pathway: L-tryptophan biosynthesis (amino-acid biosynthesis) in Cryobacterium lyxosi.
